2781599.3 (emmamglass/ProbioticsAndWomensHealth): Sulfur metabolism
Organism: Streptococcus oriscaviae
3 reactions and 3 genes.
The model file names no subsystems; reactions are grouped by the subsystem or pathway that their identifiers have in BiGG, VMH, KEGG or MetaCyc, so a group may be only a fragment of its pathway.
Gene identifiers with a prefix, such as frc:KX01_414, appear to be sequence matches in KEGG and can belong to other species.

reaction | equation | compartment | EC | gene rule | PMID
rxn01416_c: thiosulfate:cyanide sulfurtranserase | HCN + H2S2O3 ⇌ Thiocyanate + Sulfite + H+ | cytosol | 2.8.1.1 | frc:KX01_414 | -
rxn33222_c: 3'-Phospho-5'-Adenylyl Sulfate 3'-Phosphohydrolase | H2O + 3-phosphoadenylylsulfate → Phosphate + APS | cytosol | 3.1.3.7 | roc:HF520_08895 or sst:SSUST3_1377 | -
rxn00949_c: L-Homocysteine Hydrogen-Sulfide-Lyase (Deaminating; 2-Oxobutanoate-Forming) | H2O + Homocysteine → NH3 + H+ + 2-Oxobutyrate + H2S | cytosol | 4.4.1.2 | - | -

Genes: frc:KX01_414, roc:HF520_08895, sst:SSUST3_1377